# Other glycan degradation - Gracilinema caldarium
KEGG pathway scd00511
Organism: Gracilinema caldarium (Prokaryotes > Bacteria > Spirochaetota > Gracilinema)
Genes are placed on KEGG's reference pathway by orthology. The organism may not use every step.
Class: Metabolism > Glycan biosynthesis and metabolism

Genes:
* Spica_1913: glycoside hydrolase family 2 TIM barrel [K01190; EC 3.2.1.23]
* Spica_1906: Alpha-mannosidase [K01191; EC 3.2.1.24]
* Spica_0351: Beta-mannosidase [K01192; EC 3.2.1.25]
* Spica_2177: Glucosylceramidase [K01201; EC 3.2.1.45]
* Spica_1933: Glycoside hydrolase, family 20, catalytic core [K12373; EC 3.2.1.52]
